Glutathione metabolism - Bacillus selenitireducens
KEGG pathway bse00480
Organism: Bacillus selenitireducens (Prokaryotes > Bacteria > Bacilli > Salisediminibacterium)
The steps and any description are KEGG's general ones. This genome's genes are matched to them by orthology.
Class: Metabolism > Metabolism of other amino acids

Reactions
  5-Oxoproline => L-Glutamate. ATP + 5-Oxoproline + 2 H2O <=> ADP + Orthophosphate + L-Glutamate (R00251, EC 3.5.2.9). Catalysed by 5-oxoprolinase (ATP-hydrolysing) subunit A: Bsel_0984; 5-oxoprolinase (ATP-hydrolysing) subunit C: Bsel_0985.
  Glutathione => Glutathione disulfide. Hydrogen peroxide + 2 Glutathione <=> Glutathione disulfide + 2 H2O (R00274, EC 1.11.1.9). Catalysed by glutathione peroxidase: Bsel_0282.
  Glutathione => Cys-Gly + L-Glutamate. Glutathione + H2O <=> Cys-Gly + L-Glutamate (R00494, EC 3.4.19.13). Catalysed by gamma-glutamyltranspeptidase / glutathione hydrolase: Bsel_0707, Bsel_0857, Bsel_2735, Bsel_3077.
  Glutathione + L-Amino acid => (5-L-Glutamyl)-L-amino acid + Cys-Gly. Glutathione + L-Amino acid <=> Cys-Gly + (5-L-Glutamyl)-L-amino acid (R01262, EC 2.3.2.2). Catalysed by gamma-glutamyltranspeptidase / glutathione hydrolase: Bsel_0707, Bsel_0857, Bsel_2735, Bsel_3077.
  R-S-Glutathione => R-S-Cysteinylglycine + L-Glutamate. R-S-Glutathione + H2O <=> R-S-Cysteinylglycine + L-Glutamate (R03916, EC 2.3.2.2). Catalysed by gamma-glutamyltranspeptidase / glutathione hydrolase: Bsel_0707, Bsel_0857, Bsel_2735, Bsel_3077.
  NADP+ => NADPH. Isocitrate + NADP+ <=> 2-Oxoglutarate + CO2 + NADPH + H+ (R00267, EC 1.1.1.42). Catalysed by isocitrate dehydrogenase: Bsel_1354.
  Putrescine => Spermidine. S-Adenosylmethioninamine + Putrescine <=> 5'-Methylthioadenosine + Spermidine (R01920, EC 2.5.1.16). Catalysed by spermidine synthase: Bsel_3194, Bsel_3213.
  Cadaverine => Aminopropylcadaverine. S-Adenosylmethioninamine + Cadaverine <=> 5'-Methylthioadenosine + Aminopropylcadaverine (R08359, EC 2.5.1.16). Catalysed by spermidine synthase: Bsel_3194, Bsel_3213.

Compounds on the reference map, across all species
NADPH; NADP+; Acetyl-CoA; L-Glutamate; Glycine; Glutathione; Ascorbate; L-Ornithine; L-Cysteine; Glutathione disulfide; Putrescine; L-Amino acid; Spermidine; gamma-L-Glutamyl-L-cysteine; Spermine; RX; Cys-Gly; Cadaverine; 5-Oxoproline; Trypanothione; R-S-Glutathione; Trypanothione disulfide; Bis-gamma-glutamylcystine; (5-L-Glutamyl)-L-amino acid; Dehydroascorbate; S-Substituted L-cysteine; S-Substituted N-acetyl-L-cysteine; R-S-Cysteinylglycine; Glutathionylspermidine; Glutathionylspermine; Bis(glutathionyl)spermine; Bis(glutathionyl)spermine disulfide; Aminopropylcadaverine; Glutathionylaminopropylcadaverine; Homotrypanothione; Homotrypanothione disulfide; Tryparedoxin; Tryparedoxin disulfide

Related pathways
  Arginine biosynthesis; Alanine, aspartate and glutamate metabolism; Cysteine and methionine metabolism; Taurine and hypotaurine metabolism; Cyanoamino acid metabolism
